Tryptophan metabolism - Natronoglycomyces albus
KEGG pathway nav00380
Organism: Natronoglycomyces albus (Prokaryotes > Bacteria > Actinomycetota > Natronoglycomyces)
The steps and any description are KEGG's general ones. This genome's genes are matched to them by orthology.
Class: Metabolism > Amino acid metabolism

## Reactions
L-Tryptophan => L-Formylkynurenine. L-Tryptophan + Oxygen <=> L-Formylkynurenine (R00678, EC 1.13.11.11). Catalysed by tryptophan 2,3-dioxygenase: JQS30_09940.
3-Hydroxyanthranilate => Cinnavalininate. 2 3-Hydroxyanthranilate + 4 Oxygen <=> Cinnavalininate + 2 Superoxide + 2 Hydrogen peroxide + 2 H+ (R02670, EC 1.11.1.6). Catalysed by catalase: JQS30_12895, JQS30_16060.
Indole-3-acetaldehyde => Indole-3-acetate. Indole-3-acetaldehyde + NAD+ + H2O <=> Indole-3-acetate + NADH + H+ (R02678, EC 1.2.1.3). Catalysed by aldehyde dehydrogenase (NAD+): JQS30_02110, JQS30_16050.
(Indol-3-yl)acetamide => Indole-3-acetate. (Indol-3-yl)acetamide + H2O <=> Indole-3-acetate + Ammonia (R03096, EC 3.5.1.4). Catalysed by amidase: JQS30_12975.
2-Oxoadipate => Glutaryl-CoA. 2-Oxoadipate + CoA + NAD+ <=> Glutaryl-CoA + CO2 + NADH + H+ (R01933, EC 1.2.1.-). Catalysed by dihydrolipoyl dehydrogenase: lpdA (JQS30_05435).
Crotonoyl-CoA => (S)-3-Hydroxybutanoyl-CoA. (S)-3-Hydroxybutanoyl-CoA <=> Crotonoyl-CoA + H2O (R03026, EC 4.2.1.17). Catalysed by enoyl-CoA hydratase: JQS30_01470.
Acetoacetyl-CoA => Acetyl-CoA. 2 Acetyl-CoA <=> CoA + Acetoacetyl-CoA (R00238, EC 2.3.1.9). Catalysed by acetyl-CoA C-acetyltransferase: JQS30_03410.
5-Hydroxyindoleacetaldehyde => 5-Hydroxyindoleacetate. 5-Hydroxyindoleacetaldehyde + NAD+ + H2O <=> 5-Hydroxyindoleacetate + H+ + NADH (R04903, EC 1.2.1.3). Catalysed by aldehyde dehydrogenase (NAD+): JQS30_02110, JQS30_16050.
